Riboflavin biosynthesis in Bacillus methanolicus PB1

Class: Cofactor biosynthesis. Proteins placed by automatic annotation (unreviewed entries).

Sub-pathway: 2-hydroxy-3-oxobutyl phosphate from D-ribulose 5-phosphate
Step 1 of 1: 3,4-dihydroxy-2-butanone-4-phosphate synthase (EC 4.1.99.12); GTP cyclohydrolase II (EC 3.5.4.25). Genes: ribBA (PB1_13114, I3DW78)
  D-ribulose 5-phosphate = (2S)-2-hydroxy-3-oxobutyl phosphate + formate + H(+) [RHEA:18457]
  GTP + 4 H2O = 2,5-diamino-6-hydroxy-4-(5-phosphoribosylamino)-pyrimidine + formate + 2 phosphate + 3 H(+) [RHEA:23704]

Sub-pathway: 5-amino-6-(D-ribitylamino)uracil from GTP
Step 2 of 4: diaminohydroxyphosphoribosylaminopyrimidine deaminase (EC 3.5.4.26); 5-amino-6-(5-phosphoribosylamino)uracil reductase (EC 1.1.1.193). Genes: PB1_13124 (I3DW80)
  2,5-diamino-6-hydroxy-4-(5-phosphoribosylamino)-pyrimidine + H2O + H(+) = 5-amino-6-(5-phospho-D-ribosylamino)uracil + NH4(+) [RHEA:21868]
  5-amino-6-(5-phospho-D-ribitylamino)uracil + NADP(+) = 5-amino-6-(5-phospho-D-ribosylamino)uracil + NADPH + H(+) [RHEA:17845]

Sub-pathway: riboflavin from 2-hydroxy-3-oxobutyl phosphate and 5-amino-6-(D-ribitylamino)uracil
Step 1 of 2: 6,7-dimethyl-8-ribityllumazine synthase (EC 2.5.1.78). Genes: ribH (PB1_13109, I3DW77)
  (2S)-2-hydroxy-3-oxobutyl phosphate + 5-amino-6-(D-ribitylamino)uracil = 6,7-dimethyl-8-(1-D-ribityl)lumazine + phosphate + 2 H2O + H(+) [RHEA:26152]
